Pyruvate oxidation in endosymbiont of Acanthamoeba UWC8

Genome GCF_000730245.1 (Alphaproteobacteria); 3 of 10 orthologous groups present.

- AcoB, Pyruvate/2-oxoglutarate/acetoin dehydrogenase complex, dehydrogenase (E1) component, beta subunit (COG0022; EC 1.2.4.1): I862_RS06685 (WP_038540361.1, 328 aa)
- AceF, Pyruvate/2-oxoglutarate dehydrogenase complex, dihydrolipoamide acyltransferase (E2) component (COG0508; EC 2.3.1.12): I862_RS00755 (WP_038537795.1, 393 aa), I862_RS05155 (WP_233485235.1, 432 aa)
- AcoA, TPP-dependent pyruvate or acetoin dehydrogenase subunit alpha (COG1071; EC 1.2.4.1): I862_RS06675 (WP_199398800.1, 330 aa)
Not found in this genome: PorA (COG0674), PorB (COG1013), PorG (COG1014), PorD (COG1144), PflD (COG1882), AceE (COG2609), PDC1 (COG3961)
